Ergothioneine biosynthesis in Lentzea jiangxiensis

Class: Amino-acid biosynthesis. Proteins placed by automatic annotation (unreviewed entries).

Member: glutamate--cysteine ligase (EC 6.3.2.2). Genes: egtA (SAMN05421507_13342, A0A1H0X445)
  L-cysteine + L-glutamate + ATP = gamma-L-glutamyl-L-cysteine + ADP + phosphate + H(+) [RHEA:13285]
Member: L-histidine N(alpha)-methyltransferase (EC 2.1.1.44). Genes: egtD (SAMN05421507_13339, A0A1H0X431)
  L-histidine + 3 S-adenosyl-L-methionine = hercynine + 3 S-adenosyl-L-homocysteine + 3 H(+) [RHEA:38471]
Member: gamma-glutamyl hercynylcysteine S-oxide synthase (EC 1.14.99.50). Genes: egtB (SAMN05421507_13341, A0A1H0X444)
  gamma-L-glutamyl-L-cysteine + hercynine + O2 = gamma-L-glutamyl-hercynylcysteine S-oxide + H2O [RHEA:42672]
Member: gamma-glutamyl hercynylcysteine S-oxide hydrolase (EC 3.5.1.118). Genes: egtC (SAMN05421507_13340, A0A1H0X462)
  gamma-L-glutamyl-hercynylcysteine S-oxide + H2O = S-(hercyn-2-yl)-L-cysteine S-oxide + L-glutamate [RHEA:42684]
